# Flagellar assembly - Stratiformator vulcanicus
KEGG pathway svp02040
Organism: Stratiformator vulcanicus (Prokaryotes > Bacteria > Planctomycetota > Stratiformator)
Derived from the reference map by orthology, which does not show that the pathway is active here.
Only part of this genome's gene assignments is listed here.
Class: Cellular Processes > Cell motility

## Genes
flgB (Pan189_34660): flagellar basal-body rod protein FlgB [K02387]
flgC (Pan189_34650): flagellar basal-body rod protein FlgC [K02388]
Pan189_34560: flagellar basal body rod modification protein [K02389]
flgE (Pan189_34550): flagellar hook protein FlgE [K02390]
flgG_2 (Pan189_29700): flagellar basal-body rod protein FlgF [K02391]
flgG_3 (Pan189_29710): flagellar basal-body rod protein FlgG [K02392]
flgH (Pan189_29730): flagellar L-ring protein FlgH [K02393]
flgI (Pan189_29740): flagellar P-ring protein FlgI [K02394]
flgK (Pan189_29770): flagellar hook-associated protein 1 [K02396]
flgL (Pan189_29780): flagellar hook-associated protein 3 FlgL [K02397]
flhA (Pan189_00570): flagellar biosynthesis protein FlhA [K02400]
flhB (Pan189_34450): flagellar biosynthesis protein FlhB [K02401]
fliA (Pan189_00540): RNA polymerase sigma factor FliA [K02405]
flaD (Pan189_12990): flagellin [K02406]
fliD (Pan189_06870): flagellar hook-associated protein 2 [K02407]
fliF (Pan189_34630): flagellar M-ring protein FliF [K02409]
fliG (Pan189_34620): flagellar motor switch protein FliG [K02410]
yscN (Pan189_34600): putative ATP synthase YscN [K02412; EC 7.4.2.8]
Pan189_34570: Flagellar hook-length control protein FliK [K02414]
fliM (Pan189_36150): flagellar motor switch protein FliM [K02416]
fliP (Pan189_34480): flagellar biosynthesis protein FliP [K02419]
fliQ (Pan189_34470): flagellar biosynthesis protein FliQ [K02420]
fliS (Pan189_06880): flagellar secretion chaperone FliS [K02422]
pomA (Pan189_34530): chemotaxis protein MotA [K02556]
motB_1 (Pan189_13190): chemotaxis protein MotB [K02557]
motB_2 (Pan189_34520): chemotaxis protein MotB [K02557]
sigA_1 (Pan189_17610): RNA polymerase primary sigma factor [K03086]
sigA_2 (Pan189_18480): RNA polymerase primary sigma factor [K03086]
sigA_3 (Pan189_19500): RNA polymerase primary sigma factor [K03086]
sigA_4 (Pan189_23910): RNA polymerase primary sigma factor [K03086]
rpoN (Pan189_05980): RNA polymerase sigma-54 factor [K03092]
